LPS lipid A biosynthesis in Campylobacter mucosalis CCUG 21559

Class: Bacterial outer membrane biogenesis. Proteins placed by automatic annotation (unreviewed entries).

Member: UDP-N-acetylglucosamine diphosphorylase (EC 2.7.7.23); glucosamine-1-phosphate N-acetyltransferase (EC 2.3.1.157). Genes: glmU (CMUC_1249, A0A6G5QHB8)
  N-acetyl-alpha-D-glucosamine 1-phosphate + UTP + H(+) = UDP-N-acetyl-alpha-D-glucosamine + diphosphate [RHEA:13509]
  alpha-D-glucosamine 1-phosphate + acetyl-CoA = N-acetyl-alpha-D-glucosamine 1-phosphate + CoA + H(+) [RHEA:13725]
Member: UDP-3-O-(3-hydroxymyristoyl)glucosamine N-acyltransferase (EC 2.3.1.191). Genes: lpxD (CMUC_1383, A0A6G5QHU0)
  a UDP-3-O-[(3R)-3-hydroxyacyl]-alpha-D-glucosamine + a (3R)-hydroxyacyl-[ACP] = a UDP-2-N,3-O-bis[(3R)-3-hydroxyacyl]-alpha-D-glucosamine + holo-[ACP] + H(+) [RHEA:53836]
